Organism: Taenia asiatica. Proteins placed by automatic annotation (unreviewed entries).

Member: glycogen(starch) synthase (EC 2.4.1.11). Genes: TASK_LOCUS3485 (A0A0R3W190)
  [(1->4)-alpha-D-glucosyl](n) + UDP-alpha-D-glucose = [(1->4)-alpha-D-glucosyl](n+1) + UDP + H(+) [RHEA:18549]
Member: UTP--glucose-1-phosphate uridylyltransferase (EC 2.7.7.9). Genes: TASK_LOCUS1327 (A0A3P6PV45)
  alpha-D-glucose 1-phosphate + UTP + H(+) = UDP-alpha-D-glucose + diphosphate [RHEA:19889]

Pathway: glycogen biosynthesis (glycan biosynthesis) in Taenia asiatica.
